One subsystem of EMBL GEMs Helicobacter heilmannii, a genome-scale metabolic model of Helicobacter heilmannii: 84 reactions and 19 genes.
The model file names no subsystems; reactions are grouped by the subsystem or pathway that their identifiers have in BiGG, VMH, KEGG or MetaCyc, so a group may be only a fragment of its pathway.

1. 2-Acyl-sn-glycero-3-phosphatidate (n-C12:0) transporter via facilitated diffusion (periplasm)
   2-dodecanoyl-sn-glycerol 3-phosphate [periplasm] => 2-dodecanoyl-sn-glycerol 3-phosphate [cytosol]

2. 2-Acyl-sn-glycero-3-phosphatidate (n-C14:0) transporter via facilitated diffusion (periplasm)
   2-tetradecanoyl-sn-glycerol 3-phosphate [periplasm] => 2-tetradecanoyl-sn-glycerol 3-phosphate [cytosol]

3. 2-Acyl-sn-glycero-3-phosphatidate (n-C14:1) transporter via facilitated diffusion (periplasm)
   2-tetradec-7-enoyl-sn-glycerol 3-phosphate [periplasm] => 2-tetradec-7-enoyl-sn-glycerol 3-phosphate [cytosol]

4. 2-Acyl-sn-glycero-3-phosphatidate (n-C16:0) transporter via facilitated diffusion (periplasm)
   2-hexadecanoyl-sn-glycerol 3-phosphate [periplasm] => 2-hexadecanoyl-sn-glycerol 3-phosphate [cytosol]

5. 2-Acyl-sn-glycero-3-phosphatidate (n-C16:1) transporter via facilitated diffusion (periplasm)
   2-hexadec-9-enoyl-sn-glycerol 3-phosphate [periplasm] => 2-hexadec-9-enoyl-sn-glycerol 3-phosphate [cytosol]

6. 2-Acyl-sn-glycero-3-phosphatidate (n-C18:0) transporter via facilitated diffusion (periplasm)
   2-octadecanoyl-sn-glycerol 3-phosphate [periplasm] => 2-octadecanoyl-sn-glycerol 3-phosphate [cytosol]

7. 2-Acyl-sn-glycero-3-phosphatidate (n-C18:1) transporter via facilitated diffusion (periplasm)
   2-octadec-11-enoyl-sn-glycerol 3-phosphate [periplasm] => 2-octadec-11-enoyl-sn-glycerol 3-phosphate [cytosol]

8. 2-Acyl-sn-glycero-3-phosphoethanolamine (n-C12:0) transporter via facilitated diffusion (periplasm)
   2-Acyl-sn-glycero-3-phosphoethanolamine (n-C12:0) [periplasm] => 2-Acyl-sn-glycero-3-phosphoethanolamine (n-C12:0) [cytosol]

9. 2-Acyl-sn-glycero-3-phosphoethanolamine (n-C14:0) transporter via facilitated diffusion (periplasm)
   2-Acyl-sn-glycero-3-phosphoethanolamine (n-C14:0) [periplasm] => 2-Acyl-sn-glycero-3-phosphoethanolamine (n-C14:0) [cytosol]

10. 2-Acyl-sn-glycero-3-phosphoethanolamine (n-C16:0) transporter via facilitated diffusion (periplasm)
   2-Acyl-sn-glycero-3-phosphoethanolamine (n-C16:0) [periplasm] => 2-Acyl-sn-glycero-3-phosphoethanolamine (n-C16:0) [cytosol]

11. 2-Acyl-sn-glycero-3-phosphoethanolamine (n-C16:1) transporter via facilitated diffusion (periplasm)
   2-Acyl-sn-glycero-3-phosphoethanolamine (n-C16:1) [periplasm] => 2-Acyl-sn-glycero-3-phosphoethanolamine (n-C16:1) [cytosol]

12. 2-Acyl-sn-glycero-3-phosphoethanolamine (n-C18:0) transporter via facilitated diffusion (periplasm)
   2-Acyl-sn-glycero-3-phosphoethanolamine (n-C18:0) [periplasm] => 2-Acyl-sn-glycero-3-phosphoethanolamine (n-C18:0) [cytosol]

13. 2-Acyl-sn-glycero-3-phosphoethanolamine (n-C18:1) transporter via facilitated diffusion (periplasm)
   2-Acyl-sn-glycero-3-phosphoethanolamine (n-C18:1) [periplasm] => 2-Acyl-sn-glycero-3-phosphoethanolamine (n-C18:1) [cytosol]

14. 2-Acyl-sn-glycero-3-phosphoglycerol (n-C12:0) transporter via facilitated diffusion (periplasm)
   2-Acyl-sn-glycero-3-phosphoglycerol (n-C12:0) [periplasm] => 2-Acyl-sn-glycero-3-phosphoglycerol (n-C12:0) [cytosol]

15. 2-Acyl-sn-glycero-3-phosphoglycerol (n-C14:0) transporter via facilitated diffusion (periplasm)
   2-Acyl-sn-glycero-3-phosphoglycerol (n-C14:0) [periplasm] => 2-Acyl-sn-glycero-3-phosphoglycerol (n-C14:0) [cytosol]

16. 2-Acyl-sn-glycero-3-phosphoglycerol (n-C14:1) transporter via facilitated diffusion (periplasm)
   2-Acyl-sn-glycero-3-phosphoglycerol (n-C14:1) [periplasm] => 2-Acyl-sn-glycero-3-phosphoglycerol (n-C14:1) [cytosol]

17. 2-Acyl-sn-glycero-3-phosphoglycerol (n-C16:0) transporter via facilitated diffusion (periplasm)
   2-Acyl-sn-glycero-3-phosphoglycerol (n-C16:0) [periplasm] => 2-Acyl-sn-glycero-3-phosphoglycerol (n-C16:0) [cytosol]

18. 2-Acyl-sn-glycero-3-phosphoglycerol (n-C16:1) transporter via facilitated diffusion (periplasm)
   2-Acyl-sn-glycero-3-phosphoglycerol (n-C16:1) [periplasm] => 2-Acyl-sn-glycero-3-phosphoglycerol (n-C16:1) [cytosol]

19. 2-Acyl-sn-glycero-3-phosphoglycerol (n-C18:0) transporter via facilitated diffusion (periplasm)
   2-Acyl-sn-glycero-3-phosphoglycerol (n-C18:0) [periplasm] => 2-Acyl-sn-glycero-3-phosphoglycerol (n-C18:0) [cytosol]

20. 2-Acyl-sn-glycero-3-phosphoglycerol (n-C18:1) transporter via facilitated diffusion (periplasm)
   2-Acyl-sn-glycero-3-phosphoglycerol (n-C18:1) [periplasm] => 2-Acyl-sn-glycero-3-phosphoglycerol (n-C18:1) [cytosol]

21. 3OXOADPt LPAREN pp RPAREN
   H+ [periplasm] + 3-Oxoadipate [periplasm] <=> H+ [cytosol] + 3-Oxoadipate [cytosol]
   Genes: WP_053825619.1

22. Acetoacetate transport via proton symport  (periplasm)
   Acetoacetate [periplasm] + H+ [periplasm] <=> Acetoacetate [cytosol] + H+ [cytosol]
   Genes: AOG36_RS04055 [WP_015106593_1]

23. Na+/Acetate symport (periplasm)
   Acetate [periplasm] + Sodium [periplasm] <=> Acetate [cytosol] + Sodium [cytosol]
   Genes: AOG36_RS04440 [WP_015106848_1]

24. 2-oxoglutarate reversible transport via symport (periplasm)
   2-Oxoglutarate [periplasm] + H+ [periplasm] <=> 2-Oxoglutarate [cytosol] + H+ [cytosol]
   Genes: WP_053825619.1

25. D-alanyl-D-alanine (DalaDala) transport via ABC system (periplasm)
   ATP [cytosol] + H2O [cytosol] + D-Alanyl-D-alanine [periplasm] => ADP [cytosol] + D-Alanyl-D-alanine [cytosol] + H+ [cytosol] + Phosphate [cytosol]
   Genes: AOG36_RS03490 [WP_015106473_1] and AOG36_RS03495 [WP_015106474_1] and AOG36_RS03500 [WP_015106475_1] and AOG36_RS03480 [WP_053825486_1] and AOG36_RS03485 [WP_053825487_1]

26. L-asparate transport via proton symport (3 H) (periplasm)
   L-Aspartate [periplasm] + 3 H+ [periplasm] => L-Aspartate [cytosol] + 3 H+ [cytosol]
   Genes: AOG36_RS02400 [WP_053825430_1]

27. Butyrate transport via proton symport, reversible (periplasm)
   Butyrate (n-C4:0) [periplasm] + H+ [periplasm] <=> Butyrate (n-C4:0) [cytosol] + H+ [cytosol]
   Genes: AOG36_RS04055 [WP_015106593_1]

28. Calcium transport via ABC system (periplasm), EC 3.6.3.8
   ATP [cytosol] + H2O [cytosol] + Calcium [periplasm] => ADP [cytosol] + Calcium [cytosol] + H+ [cytosol] + Phosphate [cytosol]

29. L-Cysteinylglycine (Cys-Gly) transport via ABC system (periplasm)
   ATP [cytosol] + H2O [cytosol] + Cys-Gly [periplasm] => ADP [cytosol] + Cys-Gly [cytosol] + H+ [cytosol] + Phosphate [cytosol]
   Genes: AOG36_RS03490 [WP_015106473_1] and AOG36_RS03495 [WP_015106474_1] and AOG36_RS03500 [WP_015106475_1] and AOG36_RS03480 [WP_053825486_1] and AOG36_RS03485 [WP_053825487_1]

30. Citrate transport out via proton antiport (periplasm)
   Citrate [cytosol] + H+ [periplasm] => H+ [cytosol] + Citrate [periplasm]

31. CO2 transporter via diffusion (periplasm)
   CO2 [periplasm] <=> CO2 [cytosol]
   Genes: none (spontaneous)

32. Ethanol reversible transport via diffusion (periplasm)
   Ethanol [periplasm] <=> Ethanol [cytosol]
   Genes: none (spontaneous)

33. Formamide transport
   Formamide [cytosol] <=> Formamide [periplasm]

34. Fumarate transport via proton symport (3 H) (periplasm)
   Fumarate [periplasm] + 3 H+ [periplasm] => Fumarate [cytosol] + 3 H+ [cytosol]
   Genes: AOG36_RS02400 [WP_053825430_1] or dcuC [WP_053825824_1]

35. Succinate:fumarate antiporter (periplasm)
   Succinate [cytosol] + Fumarate [periplasm] <=> Fumarate [cytosol] + Succinate [periplasm]
   Genes: AOG36_RS02400 [WP_053825430_1] or dcuC [WP_053825824_1]

36. Succintate transport via proton symport (3 H) (periplasm)
   3 H+ [periplasm] + Succinate [periplasm] => 3 H+ [cytosol] + Succinate [cytosol]
   Genes: AOG36_RS02400 [WP_053825430_1]

37. Glycolate transport via proton symport, reversible (periplasm)
   Glycolate [periplasm] + H+ [periplasm] <=> Glycolate [cytosol] + H+ [cytosol]

38. Glycolate transport via sodium symport (periplasm)
   Glycolate [periplasm] + Sodium [periplasm] => Glycolate [cytosol] + Sodium [cytosol]
   Genes: AOG36_RS04440 [WP_015106848_1]

39. H2O transport via diffusion (periplasm)
   H2O [periplasm] <=> H2O [cytosol]
   Genes: none (spontaneous)

40. H2s transport (periplasm)
   Hydrogen sulfide [cytosol] => Hydrogen sulfide [periplasm]
   Genes: none (spontaneous)

41. Hydrogen transport diffusion (periplasm)
   H2 [periplasm] <=> H2 [cytosol]
   Genes: none (spontaneous)

42. Hexanoate transport via proton symport, reversible (periplasm)
   H+ [periplasm] + Hexanoate (n-C6:0) [periplasm] <=> H+ [cytosol] + Hexanoate (n-C6:0) [cytosol]
   Genes: AOG36_RS04055 [WP_015106593_1]

43. KDO(2)-lipid IV A transport via ABC system (periplasm)
   ATP [cytosol] + H2O [cytosol] + KDO(2)-lipid IV(A) [cytosol] => ADP [cytosol] + H+ [cytosol] + Phosphate [cytosol] + KDO(2)-lipid IV(A) [periplasm]
   Genes: AOG36_RS05575 [WP_015107110_1]

44. Malate transport via proton symport (3 H) (periplasm)
   3 H+ [periplasm] + L-Malate [periplasm] => 3 H+ [cytosol] + L-Malate [cytosol]
   Genes: AOG36_RS02400 [WP_053825430_1]

45. Methanol reversible transport via diffusion (periplasm)
   Methanol [periplasm] <=> Methanol [cytosol]
   Genes: none (spontaneous)

46. Manganese (Mn+2) transport in via proton symport (periplasm)
   H+ [periplasm] + Mn2+ [periplasm] => H+ [cytosol] + Mn2+ [cytosol]

47. Nitrate transport in via proton symport (periplasm)
   H+ [periplasm] + Nitrate [periplasm] => H+ [cytosol] + Nitrate [cytosol]

48. Oxalate:Formate antiporter (periplasm)
   Formate [cytosol] + Oxalate [periplasm] <=> Oxalate [cytosol] + Formate [periplasm]

49. Phosphatidate transport via ABC system (n-C12:0, periplasm)
   ATP [cytosol] + H2O [cytosol] + 1,2-didodecanoyl-sn-glycerol 3-phosphate [cytosol] => ADP [cytosol] + H+ [cytosol] + Phosphate [cytosol] + 1,2-didodecanoyl-sn-glycerol 3-phosphate [periplasm]
   Genes: AOG36_RS05575 [WP_015107110_1]

50. Phosphatidate transport via ABC system (n-C14:0, periplasm)
   ATP [cytosol] + H2O [cytosol] + 1,2-ditetradecanoyl-sn-glycerol 3-phosphate [cytosol] => ADP [cytosol] + H+ [cytosol] + Phosphate [cytosol] + 1,2-ditetradecanoyl-sn-glycerol 3-phosphate [periplasm]
   Genes: AOG36_RS05575 [WP_015107110_1]

51. Phosphatidate transport via ABC system (n-C14:1, periplasm)
   ATP [cytosol] + H2O [cytosol] + 1,2-ditetradec-7-enoyl-sn-glycerol 3-phosphate [cytosol] => ADP [cytosol] + H+ [cytosol] + Phosphate [cytosol] + 1,2-ditetradec-7-enoyl-sn-glycerol 3-phosphate [periplasm]
   Genes: AOG36_RS05575 [WP_015107110_1]

52. Phosphatidate transport via ABC system (n-C16:0, periplasm)
   ATP [cytosol] + H2O [cytosol] + 1,2-dihexadecanoyl-sn-glycerol 3-phosphate [cytosol] => ADP [cytosol] + H+ [cytosol] + Phosphate [cytosol] + 1,2-dihexadecanoyl-sn-glycerol 3-phosphate [periplasm]
   Genes: AOG36_RS05575 [WP_015107110_1]

53. Phosphatidate transport via ABC system (n-C16:1, periplasm)
   ATP [cytosol] + H2O [cytosol] + 1,2-dihexadec-9-enoyl-sn-glycerol 3-phosphate [cytosol] => ADP [cytosol] + H+ [cytosol] + Phosphate [cytosol] + 1,2-dihexadec-9-enoyl-sn-glycerol 3-phosphate [periplasm]
   Genes: AOG36_RS05575 [WP_015107110_1]

54. Phosphatidate transport via ABC system (n-C18:0, periplasm)
   ATP [cytosol] + H2O [cytosol] + 1,2-dioctadecanoyl-sn-glycerol 3-phosphate [cytosol] => ADP [cytosol] + H+ [cytosol] + Phosphate [cytosol] + 1,2-dioctadecanoyl-sn-glycerol 3-phosphate [periplasm]
   Genes: AOG36_RS05575 [WP_015107110_1]

55. Phosphatidate transport via ABC system (n-C18:1, periplasm)
   ATP [cytosol] + H2O [cytosol] + 1,2-dioctadec-11-enoyl-sn-glycerol 3-phosphate [cytosol] => ADP [cytosol] + H+ [cytosol] + Phosphate [cytosol] + 1,2-dioctadec-11-enoyl-sn-glycerol 3-phosphate [periplasm]
   Genes: AOG36_RS05575 [WP_015107110_1]

56. Phenylacetic acid transport via sodium symport MSF
   Sodium [periplasm] + Phenylacetic acid [periplasm] <=> Sodium [cytosol] + Phenylacetic acid [cytosol]
   Genes: AOG36_RS04440 [WP_015106848_1]

57. Phosphatidylethanolamine transport via ABC system (n-C12:0, periplasm)
   ATP [cytosol] + H2O [cytosol] + Phosphatidylethanolamine (didodecanoyl, n-C12:0) [cytosol] => ADP [cytosol] + H+ [cytosol] + Phosphate [cytosol] + Phosphatidylethanolamine (didodecanoyl, n-C12:0) [periplasm]
   Genes: AOG36_RS05575 [WP_015107110_1] or AOG36_RS06850 [WP_082336670_1]

58. Phosphatidylethanolamine transport via ABC system (n-C14:0, periplasm)
   ATP [cytosol] + H2O [cytosol] + Phosphatidylethanolamine (ditetradecanoyl, n-C14:0) [cytosol] => ADP [cytosol] + H+ [cytosol] + Phosphate [cytosol] + Phosphatidylethanolamine (ditetradecanoyl, n-C14:0) [periplasm]
   Genes: AOG36_RS05575 [WP_015107110_1]

59. Phosphatidylethanolamine transport via ABC system (n-C16:0, periplasm)
   ATP [cytosol] + H2O [cytosol] + Phosphatidylethanolamine (dihexadecanoyl, n-C16:0) [cytosol] => ADP [cytosol] + H+ [cytosol] + Phosphate [cytosol] + Phosphatidylethanolamine (dihexadecanoyl, n-C16:0) [periplasm]
   Genes: AOG36_RS05575 [WP_015107110_1] or AOG36_RS06850 [WP_082336670_1]

60. Phosphatidylethanolamine transport via ABC system (n-C16:1, periplasm)
   ATP [cytosol] + H2O [cytosol] + Phosphatidylethanolamine (dihexadec-9enoyl, n-C16:1) [cytosol] => ADP [cytosol] + H+ [cytosol] + Phosphate [cytosol] + Phosphatidylethanolamine (dihexadec-9enoyl, n-C16:1) [periplasm]
   Genes: AOG36_RS05575 [WP_015107110_1] or AOG36_RS06850 [WP_082336670_1]

61. Phosphatidylethanolamine transport via ABC system (n-C18:0, periplasm)
   ATP [cytosol] + H2O [cytosol] + Phosphatidylethanolamine (dioctadecanoyl, n-C18:0) [cytosol] => ADP [cytosol] + H+ [cytosol] + Phosphate [cytosol] + Phosphatidylethanolamine (dioctadecanoyl, n-C18:0) [periplasm]
   Genes: AOG36_RS05575 [WP_015107110_1] or AOG36_RS06850 [WP_082336670_1]

62. Phosphatidylethanolamine transport via ABC system (n-C18:1, periplasm)
   ATP [cytosol] + H2O [cytosol] + Phosphatidylethanolamine (dioctadec-11-enoyl, n-C18:1) [cytosol] => ADP [cytosol] + H+ [cytosol] + Phosphate [cytosol] + Phosphatidylethanolamine (dioctadec-11-enoyl, n-C18:1) [periplasm]
   Genes: AOG36_RS05575 [WP_015107110_1] or AOG36_RS06850 [WP_082336670_1]

63. Phosphatidylglycerol transport via ABC system (n-C12:0, periplasm)
   ATP [cytosol] + H2O [cytosol] + Phosphatidylglycerol (didodecanoyl, n-C12:0) [cytosol] => ADP [cytosol] + H+ [cytosol] + Phosphate [cytosol] + Phosphatidylglycerol (didodecanoyl, n-C12:0) [periplasm]
   Genes: AOG36_RS05575 [WP_015107110_1]

64. Phosphatidylglycerol transport via ABC system (n-C14:0, periplasm)
   ATP [cytosol] + H2O [cytosol] + Phosphatidylglycerol (ditetradecanoyl, n-C14:0) [cytosol] => ADP [cytosol] + H+ [cytosol] + Phosphate [cytosol] + Phosphatidylglycerol (ditetradecanoyl, n-C14:0) [periplasm]
   Genes: AOG36_RS05575 [WP_015107110_1]

65. Phosphatidylglycerol transport via ABC system (n-C14:1, periplasm)
   ATP [cytosol] + H2O [cytosol] + Phosphatidylglycerol (ditetradec-7-enoyl, n-C14:1) [cytosol] => ADP [cytosol] + H+ [cytosol] + Phosphate [cytosol] + Phosphatidylglycerol (ditetradec-7-enoyl, n-C14:1) [periplasm]
   Genes: AOG36_RS05575 [WP_015107110_1]

66. Phosphatidylglycerol transport via ABC system (n-C16:0, periplasm)
   ATP [cytosol] + H2O [cytosol] + Phosphatidylglycerol (dihexadecanoyl, n-C16:0) [cytosol] => ADP [cytosol] + H+ [cytosol] + Phosphate [cytosol] + Phosphatidylglycerol (dihexadecanoyl, n-C16:0) [periplasm]
   Genes: AOG36_RS05575 [WP_015107110_1]

67. Phosphatidylglycerol transport via ABC system (n-C16:1, periplasm)
   ATP [cytosol] + H2O [cytosol] + Phosphatidylglycerol (dihexadec-9-enoyl, n-C16:1) [cytosol] => ADP [cytosol] + H+ [cytosol] + Phosphate [cytosol] + Phosphatidylglycerol (dihexadec-9-enoyl, n-C16:1) [periplasm]
   Genes: AOG36_RS05575 [WP_015107110_1]

68. Phosphatidylglycerol transport via ABC system (n-C18:0, periplasm)
   ATP [cytosol] + H2O [cytosol] + Phosphatidylglycerol (dioctadecanoyl, n-C18:0) [cytosol] => ADP [cytosol] + H+ [cytosol] + Phosphate [cytosol] + Phosphatidylglycerol (dioctadecanoyl, n-C18:0) [periplasm]
   Genes: AOG36_RS05575 [WP_015107110_1]

69. Phosphatidylglycerol transport via ABC system (n-C18:1, periplasm)
   ATP [cytosol] + H2O [cytosol] + Phosphatidylglycerol (dioctadec-11-enoyl, n-C18:1) [cytosol] => ADP [cytosol] + H+ [cytosol] + Phosphate [cytosol] + Phosphatidylglycerol (dioctadec-11-enoyl, n-C18:1) [periplasm]
   Genes: AOG36_RS05575 [WP_015107110_1]

70. Protoheme transport via ABC system (periplasm), EC 3.6.3.41
   ATP [cytosol] + H2O [cytosol] + Protoheme [cytosol] => ADP [cytosol] + H+ [cytosol] + Phosphate [cytosol] + Protoheme [periplasm]
   Genes: tgt [WP_015106853_1] and secD [WP_015107168_1] and yajC [WP_015107169_1]

71. Na+/Propionate symporter (periplasm)
   Sodium [periplasm] + Propionate (n-C3:0) [periplasm] => Sodium [cytosol] + Propionate (n-C3:0) [cytosol]

72. L-Prolinylglycine (Pro-Gly) transport via ABC system (periplasm)
   ATP [cytosol] + H2O [cytosol] + L-Prolinylglycine [periplasm] => ADP [cytosol] + H+ [cytosol] + Phosphate [cytosol] + L-Prolinylglycine [cytosol]
   Genes: AOG36_RS03490 [WP_015106473_1] and AOG36_RS03495 [WP_015106474_1] and AOG36_RS03500 [WP_015106475_1] and AOG36_RS03480 [WP_053825486_1] and AOG36_RS03485 [WP_053825487_1]

73. Putrescine transport via ABC system (periplasm), EC 3.6.3.31
   ATP [cytosol] + H2O [cytosol] + Putrescine [periplasm] => ADP [cytosol] + H+ [cytosol] + Phosphate [cytosol] + Putrescine [cytosol]
   Genes: AOG36_RS01400 [WP_053825381_1]

74. L-serine reversible transport via proton symport (periplasm)
   H+ [periplasm] + L-Serine [periplasm] <=> H+ [cytosol] + L-Serine [cytosol]
   Genes: AOG36_RS04785 [WP_084815799_1]

75. Taurine transport via ABC system (periplasm), EC 3.6.3.36
   ATP [cytosol] + H2O [cytosol] + Taurine [periplasm] => ADP [cytosol] + H+ [cytosol] + Phosphate [cytosol] + Taurine [cytosol]

76. L-threonine efflux transport via proton antiport (periplasm)
   L-Threonine [cytosol] + H+ [periplasm] => H+ [cytosol] + L-Threonine [periplasm]
   Genes: WP_084815776.1

77. UHBZ1t LPAREN pp RPAREN
   H+ [periplasm] + 4-Hydroxybenzoate [periplasm] <=> 4-Hydroxybenzoate [cytosol] + H+ [cytosol]

78. L-valine reversible transport via proton symport (periplasm)
   H+ [periplasm] + L-Valine [periplasm] <=> H+ [cytosol] + L-Valine [cytosol]

79. D-arabinose transport via proton symport (periplasm)
   H+ [periplasm] + D Arabinose [periplasm] => H+ [cytosol] + D Arabinose [cytosol]

80. D-arabinose transport via proton antiport (periplasm)
   H+ [periplasm] + D Arabinose [cytosol] => H+ [cytosol] + D Arabinose [periplasm]
   Genes: AOG36_RS01160 [WP_053825372_1]

81. Lactose transport via proton aniport (periplasm)
   Lactose [cytosol] + H+ [periplasm] => H+ [cytosol] + Lactose [periplasm]
   Genes: AOG36_RS01160 [WP_053825372_1]

82. Lactose transport via proton symport (periplasm)
   H+ [periplasm] + Lactose [periplasm] <=> H+ [cytosol] + Lactose [cytosol]

83. Melibiose transport in via symport (periplasm)
   H+ [periplasm] + Melibiose [periplasm] => H+ [cytosol] + Melibiose [cytosol]

84. Melibiose transport in via antiport (periplasm)
   Melibiose [cytosol] + H+ [periplasm] => H+ [cytosol] + Melibiose [periplasm]
   Genes: AOG36_RS01160 [WP_053825372_1]

Genes: WP_053825619.1, AOG36_RS04055, AOG36_RS04440, AOG36_RS03490, AOG36_RS03495, AOG36_RS03500, AOG36_RS03480, AOG36_RS03485, AOG36_RS02400, AOG36_RS01160, dcuC, AOG36_RS05575, AOG36_RS06850, tgt, secD, yajC, AOG36_RS01400, AOG36_RS04785, WP_084815776.1

Subsystem: Transport, Inner Membrane